Cryptococcus neoformans var. grubii H99 (sysyboom/iCNG99): Various types of N-glycan biosynthesis
Organism: Cryptococcus neoformans
9 reactions and 9 genes.

1. R11317_ex, EC 3.2.1.52
   H2O + G05477 => N-Acetyl-D-glucosamine + G10920  (extracellular)
   Genes: CNAG_06659

2. R06261_c (R06261_c), EC 2.4.1.261
   H+ + (GlcNAc)2(Man)8(PP-Dol)1 + Dolichyl phosphate D-mannose => Dolichyl phosphate + (alpha-D-Mannosyl)8-beta-D-mannosyl-diacetylchitobiosyldiphosphodolichol  (cytoplasm)
   Genes: CNAG_05881
   Note: homology;annotation

3. R08599_g, EC 2.4.1.232
   GDP-mannose + (GlcNAc)2(Man)8(Asn)1 => H+ + GDP + (GlcNAc)2(Man)9(Asn)1  (golgi apparatus)
   Genes: CNAG_05836 or CNAG_00744 or CNAG_01214
   Note: homology;annotation

4. alpha 1,2-mannosyloligosaccharide alpha-D-mannohydrolase (R06722_c), EC 3.2.1.209
   H2O + (GlcNAc)2(Man)9(Asn)1 => (GlcNAc)2(Man)8(Asn)1 + D-Mannose  (cytoplasm)
   Genes: CNAG_02081
   Note: homology;annotation

5. R08599_c, EC 2.4.1.232
   GDP-mannose + (GlcNAc)2(Man)8(Asn)1 => H+ + GDP + (GlcNAc)2(Man)9(Asn)1  (cytoplasm)
   Genes: CNAG_05836 or CNAG_00744 or CNAG_01214
   Note: homology;annotation

6. R12479_c, EC 3.2.1.113
   3 H2O + (GlcNAc)2(Man)8(Asn)1 => (GlcNAc)2(Man)5(Asn)1 + 3 D-Mannose  (cytoplasm)
   Genes: CNAG_02081 or CNAG_03240
   Note: homology;annotation

7. GDPmannose:glycolipid 1,3-alpha-D-mannosyltransferase (R05002_er), EC 2.4.1.132
   GDP-mannose + beta-D-Mannosyldiacetylchitobiosyldiphosphodolichol => H+ + GDP + alpha-D-Mannosyl-beta-D-mannosyl-diacetylchitobiosyldiphosphodolichol  (endoplasmic reticulum)
   Genes: CNAG_00926

8. GDP-D-mannose:D-Man-alpha-(1->3)-D-Man-beta-(1->4)-D-GlcNAc-beta-(1->4)-D-GlcNAc-diphosphodolichol alpha-6-mannosyltransferase (R06238_er), EC 2.4.1.257
   GDP-mannose + alpha-D-Mannosyl-beta-D-mannosyl-diacetylchitobiosyldiphosphodolichol => 3 H+ + GDP + (GlcNAc)2(Man)3(PP-Dol)1  (endoplasmic reticulum)
   Genes: CNAG_00926
   Note: homology;annotation

9. GDPmannose:chitobiosyldiphosphodolichol beta-D-mannosyltransferase (R04502_c), EC 2.4.1.142
   N,N'-Diacetylchitobiosyldiphosphodolichol + H+ + GDP-mannose => GDP + beta-D-Mannosyldiacetylchitobiosyldiphosphodolichol  (cytoplasm)
   Genes: CNAG_00689

Genes: CNAG_06659, CNAG_05881, CNAG_05836, CNAG_00744, CNAG_01214, CNAG_02081, CNAG_03240, CNAG_00926, CNAG_00689